A KEGG organism pathway
Organism: Serratia inhibens (Prokaryotes > Bacteria > Enterobacteria > Serratia)
Projected from a reference pathway through KEGG orthologs, so not all of it need apply to this organism.

Genes
  gapA (Q5A_014235): Glyceraldehyde-3-phosphate dehydrogenase A [K00134; EC 1.2.1.12]
  gap1 (Q5A_016300): Glyceraldehyde-3-phosphate dehydrogenase 1 [K00134; EC 1.2.1.12]

This pathway is Pathogenic Escherichia coli infection - Serratia inhibens.
KEGG pathway sply05130
Class: Human Diseases > Infectious disease: bacterial
